L-valine biosynthesis in Achromobacter aloeverae

Class: Amino-acid biosynthesis. Proteins placed by automatic annotation (unreviewed entries).

Sub-pathway: L-valine from pyruvate
Step 1 of 4: acetolactate synthase (EC 2.2.1.6). Genes: C7R54_15780 (A0A4Q1HII7), ilvB (C7R54_15775, A0A4Q1HJY0), ilvB (C7R54_11190, A0A4Q1HN13)
  2 pyruvate + H(+) = (2S)-2-acetolactate + CO2 [RHEA:25249]
Step 2 of 4: ketol-acid reductoisomerase (NADP(+)) (EC 1.1.1.86); ketol-acid reductoisomerase [NAD(P)(+)] (EC 1.1.1.383). Genes: ilvC (C7R54_15785, A0A4Q1HL51)
  (2R)-2,3-dihydroxy-3-methylbutanoate + NADP(+) = (2S)-2-acetolactate + NADPH + H(+) [RHEA:22068]
  (2R,3R)-2,3-dihydroxy-3-methylpentanoate + NADP(+) = (S)-2-ethyl-2-hydroxy-3-oxobutanoate + NADPH + H(+) [RHEA:13493]
Step 3 of 4: dihydroxy-acid dehydratase (EC 4.2.1.9). Genes: ilvD (C7R54_12820, A0A4Q1HL80)
  (2R,3R)-2,3-dihydroxy-3-methylpentanoate = (S)-3-methyl-2-oxopentanoate + H2O [RHEA:27694]
  (2R)-2,3-dihydroxy-3-methylbutanoate = 3-methyl-2-oxobutanoate + H2O [RHEA:24809]
Step 4 of 4: branched-chain-amino-acid transaminase (EC 2.6.1.42). Genes: ilvE (C7R54_27840, A0A4Q1HDQ1)
  L-valine + 2-oxoglutarate = 3-methyl-2-oxobutanoate + L-glutamate [RHEA:24813]
  L-isoleucine + 2-oxoglutarate = (S)-3-methyl-2-oxopentanoate + L-glutamate [RHEA:24801]
  L-leucine + 2-oxoglutarate = 4-methyl-2-oxopentanoate + L-glutamate [RHEA:18321]
